One subsystem of AGORA2 Staphylococcus nepalensis ERR2221195, a genome-scale metabolic model of Staphylococcus nepalensis ERR2221195, version 2.01: 27 reactions and 27 genes.

1. Deoxyribokinase, EC 2.7.1.15
   ATP + 2-deoxy-D-ribose → 2-deoxy-D-ribose 5-phosphate(2-) + ADP + H+  (cytosol)
   Genes: ERR2221195.contigs.RAST.CDS.454
   Rhea 30874; KEGG R02750; MetaNetX MNXR97781

2. 2-Deoxy-D-ribose-5-phosphate acetaldehyde-lyase, EC 4.1.2.4
   2-deoxy-D-ribose 5-phosphate(2-) ⇌ Acetaldehyde + Glyceraldehyde 3-phosphate  (cytosol)
   Genes: ERR2221195.contigs.RAST.CDS.451
   MetaNetX MNXR50871

3. 2-dehydro-3-deoxy-D-gluconate-6-phosphate, EC 4.1.2.14
   2-Dehydro-3-deoxy-D-gluconate 6-phosphate ⇌ Glyceraldehyde 3-phosphate + Pyruvate  (cytosol)
   Genes: (ERR2221195.contigs.RAST.CDS.1880 or ERR2221195.contigs.RAST.CDS.2381) and (ERR2221195.contigs.RAST.CDS.2381 or ERR2221195.contigs.RAST.CDS.1880)
   MetaNetX MNXR55318

4. Transaldolase, EC 2.2.1.2
   Glyceraldehyde 3-phosphate + Sedoheptulose 7-phosphate ⇌ D-Erythrose 4-phosphate + D-Fructose 6-phosphate  (cytosol)
   Genes: ERR2221195.contigs.RAST.CDS.521
   KEGG R01827; MetaNetX MNXR104715

5. Sedoheptulose 1,7-bisphosphate D-glyceraldehyde-3-phosphate-lyase, EC 4.1.2.13
   Sedoheptulose 1,7-bisphosphate ⇌ Dihydroxyacetone phosphate + D-Erythrose 4-phosphate  (cytosol)
   Genes: ERR2221195.contigs.RAST.CDS.438 or ERR2221195.contigs.RAST.CDS.552
   MetaNetX MNXR2186

6. Transketolase, EC 2.2.1.1
   D-Erythrose 4-phosphate + D-xylulose 5-phosphate(2-) ⇌ D-Fructose 6-phosphate + Glyceraldehyde 3-phosphate  (cytosol)
   Genes: ERR2221195.contigs.RAST.CDS.2209
   KEGG R01830; MetaNetX MNXR104869

7. Transketolase, EC 2.2.1.1
   alpha-D-Ribose 5-phosphate + D-xylulose 5-phosphate(2-) ⇌ Glyceraldehyde 3-phosphate + Sedoheptulose 7-phosphate  (cytosol)
   Genes: ERR2221195.contigs.RAST.CDS.2209
   MetaNetX MNXR104868

8. ATPSedoheptulose 7-phosphate 1-phosphotransferase, EC 2.7.1.11
   ATP + Sedoheptulose 7-phosphate → ADP + H+ + Sedoheptulose 1,7-bisphosphate  (cytosol)
   Genes: ERR2221195.contigs.RAST.CDS.1112
   MetaNetX MNXR4174

9. 2-Deoxy-D-Ribose 1-Phosphate 1, 5-Phosphomutase Ec:5.4.2.7
   2-Deoxy-D-ribose 1-phosphate ⇌ 2-deoxy-D-ribose 5-phosphate(2-)  (cytosol)
   Genes: ERR2221195.contigs.RAST.CDS.449
   MetaNetX MNXR4396

10. beta-D-Glucose-6-phosphateNADP+ 1-oxoreductase, EC 1.1.1.49
   beta-D-glucose 6-phosphate + NADP+ ⇌ 6-phospho-D-glucono-1,5-lactone + H+ + NADPH  (cytosol)
   Genes: ERR2221195.contigs.RAST.CDS.905
   MetaNetX MNXR2456

11. 6-Phosphogluconolactonase, EC 3.1.1.31
   6-phospho-D-glucono-1,5-lactone + H2O → 6-Phospho-D-gluconate + H+  (cytosol)
   Genes: ERR2221195.contigs.RAST.CDS.747
   Rhea 12559; KEGG R02035; MetaNetX MNXR102539

12. Phosphogluconate Dehydrogenase, EC 1.1.1.351, 1.1.1.44
   6-Phospho-D-gluconate + NADP+ → CO2 + NADPH + D-ribulose 5-phosphate(2-)  (cytosol)
   Genes: ERR2221195.contigs.RAST.CDS.899
   Rhea 10119; KEGG R01528; MetaNetX MNXR100389

13. Ribulose 5-Phosphate 3-Epimerase, EC 5.1.3.1
   D-ribulose 5-phosphate(2-) ⇌ D-xylulose 5-phosphate(2-)  (cytosol)
   Genes: ERR2221195.contigs.RAST.CDS.156
   KEGG R01529; MetaNetX MNXR104083

14. Ribose-5-Phosphate Isomerase, EC 5.3.1.6
   alpha-D-Ribose 5-phosphate ⇌ D-ribulose 5-phosphate(2-)  (cytosol)
   Genes: ERR2221195.contigs.RAST.CDS.659 or ERR2221195.contigs.RAST.CDS.1773
   MetaNetX MNXR104084

15. phosphogluconate dehydrogenase, NAD-dependent
   6-Phospho-D-gluconate + NAD+ → CO2 + NADH + D-ribulose 5-phosphate(2-)  (cytosol)
   Genes: ERR2221195.contigs.RAST.CDS.899
   MetaNetX MNXR22552

16. glucose 6-phosphate dehydrogenase
   D-Glucose 6-phosphate + NADP+ → 6-phospho-D-glucono-1,5-lactone + H+ + NADPH  (cytosol)
   Genes: ERR2221195.contigs.RAST.CDS.905

17. gluconokinase, EC 2.7.1.12
   ATP + D-gluconate → 6-Phospho-D-gluconate + ADP + H+  (cytosol)
   Genes: ERR2221195.contigs.RAST.CDS.2118 or ERR2221195.contigs.RAST.CDS.1889
   Rhea 19436; KEGG R01737; MetaNetX MNXR100390

18. beta-D-Glucose:NAD+ 1-oxoreductase, EC 1.1.1.47
   beta D-glucose + NAD+ ⇌ Gluconolactone + H+ + NADH  (cytosol)
   Genes: ERR2221195.contigs.RAST.CDS.1218 or ERR2221195.contigs.RAST.CDS.373
   MetaNetX MNXR14840

19. beta-D-Glucose:NADP+ 1-oxoreductase, EC 1.1.1.47
   beta D-glucose + NADP+ ⇌ Gluconolactone + H+ + NADPH  (cytosol)
   Genes: ERR2221195.contigs.RAST.CDS.1218 or ERR2221195.contigs.RAST.CDS.373
   MetaNetX MNXR6068

20. L-idonate 5-dehydrogenase, EC 1.1.1.264
   5-Dehydro-D-gluconate + H+ + NADH ⇌ L-Idonate + NAD+  (cytosol)
   Genes: ERR2221195.contigs.RAST.CDS.2056
   MetaNetX MNXR21918

21. L-indonate 5-dehydrogenase (NADP), EC 1.1.1.264
   5-Dehydro-D-gluconate + H+ + NADPH → L-Idonate + NADP+  (cytosol)
   Genes: ERR2221195.contigs.RAST.CDS.2056
   MetaNetX MNXR6719

22. Phosphopentomutase, EC 5.4.2.-, 5.4.2.2, 5.4.2.7
   alpha-D-Ribose 1-phosphate ⇌ alpha-D-Ribose 5-phosphate  (cytosol)
   Genes: ERR2221195.contigs.RAST.CDS.449
   MetaNetX MNXR103115

23. Phosphoribosylpyrophosphate Synthetase, EC 2.7.6.1
   ATP + alpha-D-Ribose 5-phosphate ⇌ AMP + H+ + 5-Phospho-alpha-D-ribose 1-diphosphate  (cytosol)
   Genes: ERR2221195.contigs.RAST.CDS.193
   MetaNetX MNXR103215

24. Ribokinase, EC 2.7.1.15
   ATP + D-ribose → ADP + H+ + alpha-D-Ribose 5-phosphate  (cytosol)
   Genes: ERR2221195.contigs.RAST.CDS.454
   MetaNetX MNXR103431

25. D-Ribulokinase, EC 2.7.1.47
   ATP + D-ribulose → ADP + H+ + D-ribulose 5-phosphate(2-)  (cytosol)
   Genes: ERR2221195.contigs.RAST.CDS.665 or ERR2221195.contigs.RAST.CDS.2452 or ERR2221195.contigs.RAST.CDS.1327

26. L-ribulokinase (L-ribulose), EC 2.7.1.16
   ATP + L-Ribulose → ADP + H+ + L-Ribulose 5-phosphate  (cytosol)
   Genes: ERR2221195.contigs.RAST.CDS.665 or ERR2221195.contigs.RAST.CDS.1327 or ERR2221195.contigs.RAST.CDS.2452
   MetaNetX MNXR5448

27. Xylulokinase, EC 2.7.1.17
   ATP + D-xylulose → ADP + H+ + D-xylulose 5-phosphate(2-)  (cytosol)
   Genes: ERR2221195.contigs.RAST.CDS.585 or ERR2221195.contigs.RAST.CDS.1926
   KEGG R01639; MetaNetX MNXR105255

Genes: ERR2221195.contigs.RAST.CDS.454, ERR2221195.contigs.RAST.CDS.451, ERR2221195.contigs.RAST.CDS.1880, ERR2221195.contigs.RAST.CDS.2381, ERR2221195.contigs.RAST.CDS.438, ERR2221195.contigs.RAST.CDS.552, ERR2221195.contigs.RAST.CDS.905, ERR2221195.contigs.RAST.CDS.899, ERR2221195.contigs.RAST.CDS.2118, ERR2221195.contigs.RAST.CDS.1889, ERR2221195.contigs.RAST.CDS.1218, ERR2221195.contigs.RAST.CDS.373, ERR2221195.contigs.RAST.CDS.2056, ERR2221195.contigs.RAST.CDS.1112, ERR2221195.contigs.RAST.CDS.747, ERR2221195.contigs.RAST.CDS.449, ERR2221195.contigs.RAST.CDS.193, ERR2221195.contigs.RAST.CDS.665, ERR2221195.contigs.RAST.CDS.2452, ERR2221195.contigs.RAST.CDS.1327, ERR2221195.contigs.RAST.CDS.156, ERR2221195.contigs.RAST.CDS.659, ERR2221195.contigs.RAST.CDS.1773, ERR2221195.contigs.RAST.CDS.521, ERR2221195.contigs.RAST.CDS.2209, ERR2221195.contigs.RAST.CDS.585, ERR2221195.contigs.RAST.CDS.1926

Subsystem: Pentose phosphate pathway